Lipid metabolism > fatty acid biosynthesis > plastidial fatty acid synthase (ptFAS) system > elongation of exogenous fatty acid chains > medium-chain acyl-ACP synthetase
Dioscorea dumetorum, MapMan bin assignment (PLAZA 5.0)

Identifier: 5.1.4.6.1
Parent bin: Lipid metabolism > fatty acid biosynthesis > plastidial fatty acid synthase (ptFAS) system > elongation of exogenous fatty acid chains

Genes assigned to this bin (1):
- DDU879G0010
